Organism: Salmo salar. Proteins placed by automatic annotation (unreviewed entries).

Sub-pathway: alpha-D-mannose 1-phosphate from D-fructose 6-phosphate
Step 1 of 2: mannose-6-phosphate isomerase (EC 5.3.1.8). Genes: LOC106560745 (A0A1S3KL94)
  D-mannose 6-phosphate = D-fructose 6-phosphate [RHEA:12356]
Step 2 of 2: phosphomannomutase (EC 5.4.2.8). Genes: pmm2 (B5DFW8), LOC106601236 (A0A1S3R9F4), LOC106607158 (A0A1S3S4H8)
  alpha-D-mannose 1-phosphate = D-mannose 6-phosphate [RHEA:11140]

Not placed at a step:
Other members. Genes: pmm2 (A0A1S2X352), gmppb (A0A1S3P8C0)

Pathway: GDP-alpha-D-mannose biosynthesis (nucleotide-sugar biosynthesis) in Salmo salar.
